MapMan bin: Multi-process regulation > phosphatidylinositol and inositol phosphate system > degradation > 5-phosphatase activities > type-IV inositol-polyphosphate 5-phosphatase
Species: Lotus japonicus
Database: MapMan bin assignment (MapMan store resource 543)
Identifier: 27.6.2.3.3
Parent bin: Multi-process regulation > phosphatidylinositol and inositol phosphate system > degradation > 5-phosphatase activities

Genes assigned to this bin (1):
- lotjagi5g1v0019800
